# Antifolate resistance - Ictidomys tridecemlineatus (thirteen-lined ground squirrel)
KEGG pathway iti01523
Organism: Ictidomys tridecemlineatus (thirteen-lined ground squirrel) (Eukaryotes > Animals > Mammals > Rodents)
Derived from the reference map by orthology, which does not show that the pathway is active here.
Class: Human Diseases > Drug resistance: antineoplastic

Since the 1940s, antifolates have played a pivotal role in drug treatment of malignant, microbial, parasitic and chronic inflammatory diseases. The molecular basis of the anti-proliferative activity of antifolates relies on inhibition of key enzymes in folate metabolism, which results in disruption of purine and thymidylate biosynthesis, inhibition of DNA replication and cell death. The anti-inflammatory properties of antifolate have been most strongly related to its ability to block the release of pro-inflammatory cytokines such as tumour necrosis factor (TNF)-alpha or interleukin (IL)-1beta. Cells may develop resistance to an antifolate drug by virtue of impaired drug transport into cells, augmented drug export, impaired activation of antifolates through polyglutamylation, augmented hydrolysis of antifolate polyglutamates, increased expression and mutation of target enzymes, and the augmentation of cellular tetrahydrofolate-cofactor pools in cells.

Interactions and regulation (reference wiring, genes placed by orthology):
Key: -> activation, -| inhibition, => induced expression, =| repressed expression, --- binding, -+- dissociation, ..> indirect effect, -/- lost interaction, ... state change.
BGC 945 -| Tyms
Plevitrexed (INN) -| Tyms
Talotrexin ammonium (USAN) -| Dhfr
Trimetrexate (USAN/INN) -| Dhfr
Chuk/Ikbkb/Ikbkg -> Nfkb1/Rela (indirect effect)
Nfkb1/Rela => Tnf; Il1b; Il6

Genes:
Dhfr (101954384): dihydrofolate reductase [K00287; EC 1.5.1.3]
Mtr (101961115): methionine synthase isoform X5 [K00548; EC 2.1.1.13]
Tyms (101969778): thymidylate synthase [K00560; EC 2.1.1.45]
Shmt1 (101968393): serine hydroxymethyltransferase, cytosolic [K00600; EC 2.1.2.1]
Shmt2 (101968763): serine hydroxymethyltransferase, mitochondrial isoform X1 [K00600; EC 2.1.2.1]
Atic (101964767): bifunctional purine biosynthesis protein ATIC [K00602; EC 2.1.2.3, 3.5.4.10]
Ggh (101957226): gamma-glutamyl hydrolase [K01307; EC 3.4.19.9]
Fpgs (101959309): folylpolyglutamate synthase [K01930; EC 6.3.2.17]
Nfkb1 (101972573): nuclear factor NF-kappa-B p105 subunit isoform X2 [K02580]
Tnf (101964913): tumor necrosis factor [K03156]
Chuk (101955124): inhibitor of nuclear factor kappa-B kinase subunit alpha [K04467; EC 2.7.11.10]
Il1b (101963670): interleukin-1 beta [K04519]
Rela (101955316): transcription factor p65 [K04735]
Il6 (101955981): LOW QUALITY PROTEIN: interleukin-6 [K05405]
Abcc1 (101971490): ATP-binding cassette, subfamily C (CFTR/MRP), member 1 [K05665; EC 7.6.2.3]
Abcc2 (101958029): ATP-binding cassette, subfamily C (CFTR/MRP), member 2 [K05666]
Abcc3 (101977257): ATP-binding cassette, subfamily C (CFTR/MRP), member 3 [K05667]
Abcc5 (101963726): ATP-binding cassette, subfamily C (CFTR/MRP), member 5 [K05668]
Abcc4 (101954773): ATP-binding cassette, subfamily C (CFTR/MRP), member 4 [K05673]
101960085: broad substrate specificity ATP-binding cassette transporter ABCG2-like [K05681]
101978146: LOW QUALITY PROTEIN: broad substrate specificity ATP-binding cassette transporter ABCG2-like [K05681]
Ikbkb (101957398): inhibitor of nuclear factor kappa-B kinase subunit beta isoform X1 [K07209; EC 2.7.11.10]
Ikbkg (101955264): NF-kappa-B essential modulator isoform X5 [K07210]
Gart (101960767): trifunctional purine biosynthetic protein adenosine-3 isoform X1 [K11787; EC 6.3.4.13, 2.1.2.2, 6.3.3.1]
Folr1 (101966601): folate receptor alpha [K13649]
Folr2 (101967276): folate receptor beta [K13649]
Slc19a1 (101962732): solute carrier family 19 (folate transporter), member 1 [K14609]
Slc46a1 (101971810): MFS transporter, PCFT/HCP family, solute carrier family 46 (folate transporter), member 1 [K14613]
Mthfr (101956899): methylenetetrahydrofolate reductase (NADPH) [K25004; EC 1.5.1.53]
